# Carotenoid biosynthesis - Vitreoscilla filiformis
KEGG pathway vff00906
Organism: Vitreoscilla filiformis (Prokaryotes > Bacteria > Betaproteobacteria > Vitreoscilla)
The steps and any description are KEGG's general ones. This genome's genes are matched to them by orthology.
Class: Metabolism > Metabolism of terpenoids and polyketides

Reactions
* Geranylgeranyl diphosphate => Prephytoene diphosphate. 2 Geranylgeranyl diphosphate <=> Diphosphate + Prephytoene diphosphate (R02065, EC 2.5.1.32). Catalysed by 15-cis-phytoene synthase: VITFI_CDS2494.
* Prephytoene diphosphate => 15-cis-Phytoene. Prephytoene diphosphate <=> Diphosphate + 15-cis-Phytoene (R04218, EC 2.5.1.32). Catalysed by 15-cis-phytoene synthase: VITFI_CDS2494.
* Prephytoene diphosphate => 15-cis-Phytoene. Prephytoene diphosphate <=> all-trans-Phytoene + Diphosphate (R07270, EC 2.5.1.32). Catalysed by 15-cis-phytoene synthase: VITFI_CDS2494.
